One subsystem of EMBL GEMs Bordetella bronchiseptica 253, a genome-scale metabolic model of Bordetella bronchiseptica 253: 13 reactions and 21 genes.
The model file names no subsystems; reactions are grouped by the subsystem or pathway that their identifiers have in BiGG, VMH, KEGG or MetaCyc, so a group may be only a fragment of its pathway.

1. Aspartate-semialdehyde dehydrogenase, EC 1.2.1.11
   L-Aspartate 4-semialdehyde + Nicotinamide adenine dinucleotide phosphate + Phosphate <-> 4-Phospho-L-aspartate + H+ + Nicotinamide adenine dinucleotide phosphate - reduced  (cytosol)
   Genes: YP_006967456.1

2. Aspartate kinase, EC 2.7.2.4
   L-Aspartate + ATP <-> 4-Phospho-L-aspartate + ADP  (cytosol)
   Genes: YP_006967841.1

3. L-allo-threonine dehydrogenase, EC 1.1.1.381
   L-Allo-threonine + Nicotinamide adenine dinucleotide phosphate <-> L-2-Amino-3-oxobutanoate + H+ + Nicotinamide adenine dinucleotide phosphate - reduced  (cytosol)
   Genes: YP_006966805.1

4. Dihydrodipicolinate synthase
   L-Aspartate 4-semialdehyde + Pyruvate -> 2,3-Dihydrodipicolinate + H+ + 2 H2O  (cytosol)
   Genes: YP_006966953.1 or YP_006967867.1 or YP_006968403.1 or YP_006968801.1 or YP_006969739.1

5. Dihydrodipicolinate reductase (NADPH), EC 1.3.1.26
   2,3-Dihydrodipicolinate + H+ + Nicotinamide adenine dinucleotide phosphate - reduced -> Nicotinamide adenine dinucleotide phosphate + 2,3,4,5-Tetrahydrodipicolinate  (cytosol)
   Genes: YP_006970504.1

6. Tetrahydrodipicolinate succinylase, EC 2.3.1.117
   H2O + Succinyl-CoA + 2,3,4,5-Tetrahydrodipicolinate -> Coenzyme A + N-Succinyl-2-L-amino-6-oxoheptanedioate  (cytosol)
   Genes: YP_006967406.1

7. Succinyldiaminopimelate transaminase, EC 2.6.1.17
   2-Oxoglutarate + N-Succinyl-LL-2,6-diaminoheptanedioate <-> L-Glutamate + N-Succinyl-2-L-amino-6-oxoheptanedioate  (cytosol)
   Genes: YP_006967405.1 or YP_006969223.1 or YP_006969514.1

8. Homoserine kinase, EC 2.7.1.39
   ATP + L-Homoserine -> ADP + H+ + O-Phospho-L-homoserine  (cytosol)
   Genes: YP_006967487.1

9. Threonine synthase, EC 4.2.3.1
   H2O + O-Phospho-L-homoserine -> Phosphate + L-Threonine  (cytosol)
   Genes: YP_006967656.1 or YP_006970704.1

10. Succinyl-diaminopimelate desuccinylase, EC 3.5.1.18
   H2O + N-Succinyl-LL-2,6-diaminoheptanedioate -> LL-2,6-Diaminoheptanedioate + Succinate  (cytosol)
   Genes: YP_006966277.1 or YP_006967407.1

11. Diaminopimelate epimerase, EC 5.1.1.7
   LL-2,6-Diaminoheptanedioate <-> Meso-2,6-Diaminoheptanedioate  (cytosol)
   Genes: YP_006969267.1

12. Diaminopimelate decarboxylase, EC 4.1.1.20
   Meso-2,6-Diaminoheptanedioate + H+ -> CO2 + L-Lysine  (cytosol)
   Genes: YP_006969385.1

13. Lysine decarboxylase, EC 4.1.1.18
   H+ + L-Lysine -> 1,5-Diaminopentane + CO2  (cytosol)
   Genes: YP_006968645.1

Genes: YP_006967456.1, YP_006967841.1, YP_006966805.1, YP_006969385.1, YP_006969267.1, YP_006970504.1, YP_006966953.1, YP_006967867.1, YP_006968403.1, YP_006968801.1, YP_006969739.1, YP_006967487.1, YP_006968645.1, YP_006966277.1, YP_006967407.1, YP_006967405.1, YP_006969223.1, YP_006969514.1, YP_006967406.1, YP_006967656.1, YP_006970704.1

Subsystem: Threonine and Lysine Metabolism